DUMP biosynthesis in Accipiter nisus

Class: Pyrimidine metabolism. Proteins placed by automatic annotation (unreviewed entries).

Sub-pathway: dUMP from dCTP (dUTP route)
Step 2 of 2: dUTP diphosphatase (EC 3.6.1.23). Genes: ENSANIG00000005530.1 (A0A8B9MIL3)
  dUTP + H2O = dUMP + diphosphate + H(+) [RHEA:10248]

Not placed at a step:
Other members. Genes: ENSANIG00000014318.1 (A0A8B9NCU5)
